# Erap1
Organism: Mus musculus (translated from human by orthology)
Evidence: text mining, prediction, high-throughput screens or automatic expansion of pathway diagrams; not curated as such by hand
Identifier: Q9EQH2
Protein name: Endoplasmic reticulum aminopeptidase 1

Text-mined or predicted regulation:
1. E2f4 (Transcription factor E2F4) regulates transcription of Erap1 [HTRIdb, PAZAR, DoRothEA confidence D; PMID 17531812]
2. Transcription factors without a cited paper, each regulates transcription of Erap1: Ctcf, Stat1 [ARACNe-GTEx, PAZAR, DoRothEA confidence D]; E2f1, Egr1, Ets1, Fos, Foxa1, Gata2, Gata3, Znf263 [PAZAR, DoRothEA confidence D]; Irf1 [ReMap, DoRothEA confidence D]; Nfya, Nfyb [ENCODE-proximal]